External stimuli response
Citrus clementina, MapMan bin assignment (PLAZA 5.0)

Identifier: 26
Child terms with annotated genes: External stimuli response > light (47); External stimuli response > symbiont (45); External stimuli response > virus (15); External stimuli response > multi-stress (2); External stimuli response > carbon dioxide (6); External stimuli response > gravity (11); External stimuli response > temperature (17); External stimuli response > drought (1); External stimuli response > salinity (14); External stimuli response > toxic compounds (21); External stimuli response > damage (4); External stimuli response > pathogen (187)

External stimuli response > light (47):
LOC18033780, LOC18043774, LOC18050640, LOC18048850, Ciclev10024155m.g, LOC18042054, LOC18045026, LOC18048115, LOC18044060, Ciclev10014775m.g, LOC18053186, LOC18033469, Ciclev10033398m.g, LOC18032140, LOC18031527, LOC18033732, LOC18046569, LOC18052906, LOC18050909, LOC18031400, LOC18055998, LOC18045333, LOC18035295, LOC18050148, LOC18045171,
LOC18053935, LOC18041667, LOC18039934, LOC18040536, LOC18033997, LOC18043688, LOC18033163, LOC18038447, LOC18043439, LOC18042919, LOC18034024, LOC18049914, LOC18040470, LOC18033413, LOC18039681, LOC18054105, LOC18035337, LOC18034179, LOC18054790, LOC18050526, LOC18052196, LOC18039534

External stimuli response > symbiont (45):
Ciclev10007255m.g LOC18042260 LOC18037960 LOC18052950 LOC18047192 LOC18047473 Ciclev10024614m.g LOC18031488 LOC18043322 LOC18046687 LOC18036305 LOC18047330 LOC18050578 LOC18044217 LOC18047719 LOC18040959 LOC18040175 LOC18037021 LOC18031293 LOC18033258 LOC18040312 Ciclev10023360m.g LOC18053291 LOC18051086 LOC18046138
LOC18034232 LOC18031396 LOC18046132 LOC18047502 LOC18038894 LOC18031251 LOC18043939 LOC18042809 LOC112096841 LOC18033159 LOC18040437 LOC18049150 LOC18047979 LOC18037305 LOC18037296 LOC18050043 LOC18054974 LOC18033008 LOC18045114 LOC18038124

External stimuli response > virus (15):
- LOC18043595 (tobamovirus multiplication protein 2B)
- LOC18046333 (cysteine-rich repeat secretory protein 3)
- LOC18031980 (cysteine-rich repeat secretory protein 3)
- LOC18040512 (uncharacterized LOC18040512)
- LOC18043329 (cysteine-rich repeat secretory protein 11)
- Ciclev10029604m.g
- LOC18052384 (tobamovirus multiplication protein 1)
- Ciclev10030018m.g
- LOC18045594 (protein BTR1)
- LOC18035809 (ADP-ribosylation factor-like protein 8a)
- LOC18052378 (cysteine-rich repeat secretory protein 12)
- LOC18048044 (cysteine-rich repeat secretory protein 15)
- LOC18039455 (cysteine-rich repeat secretory protein 60)
- LOC18039472 (ADP-ribosylation factor-like protein 8c)
- LOC18047928 (tobamovirus multiplication protein 3)

External stimuli response > multi-stress (2):
Ciclev10007035m.g, LOC18049003

External stimuli response > carbon dioxide (6):
- LOC18035057 (serine/threonine-protein kinase SRK2E)
- LOC18036366 (serine/threonine-protein kinase SRK2I)
- LOC18046094 (serine/threonine-protein kinase STY13)
- LOC18046651 (protein DETOXIFICATION 56)
- LOC18050978 (serine/threonine-protein kinase STY13)
- LOC18051033 (serine/threonine-protein kinase HT1)

External stimuli response > gravity (11):
Ciclev10010597m.g, LOC18036509, LOC18037577, LOC18038239, LOC18039780, LOC18043183, LOC18043293, LOC18043421, LOC18048780, LOC18050820, LOC18052962

External stimuli response > temperature (17):
LOC18031780, LOC18033409, LOC18033413, LOC18036832, LOC18039642, LOC18039643, LOC18039875, LOC18042203, LOC18045312, LOC18049462, LOC18049601, LOC18050320, LOC18051975, LOC18052305, LOC18053186, LOC18053750, LOC18053888

External stimuli response > drought (1):
LOC18053925

External stimuli response > salinity (14):
- Ciclev10018329m.g
- LOC18034658 (fasciclin-like arabinogalactan protein 4)
- LOC18037792 (calcineurin B-like protein 10)
- LOC18039015 (DELLA protein GAI)
- LOC18039709 (pyridoxal kinase)
- LOC18041120 (CBL-interacting serine/threonine-protein kinase 8)
- LOC18043691 (probable E3 ubiquitin-protein ligase XERICO)
- LOC18046330 (calcineurin B-like protein 7)
- LOC18047571 (calcineurin B-like protein 7)
- LOC18051721 (probable E3 ubiquitin-protein ligase XERICO)
- LOC18053492 (DELLA protein GAIP-B)
- LOC18054506 (CBL-interacting serine/threonine-protein kinase 24)
- LOC18055473 (calcineurin B-like protein 10)
- LOC18055572 (DELLA protein GAI)

External stimuli response > toxic compounds (21):
- Ciclev10010553m.g
- Ciclev10013803m.g
- Ciclev10026691m.g
- Ciclev10029706m.g
- Ciclev10030183m.g
- Ciclev10033464m.g
- LOC18034279 (protein HIGH ARSENIC CONTENT 1, mitochondrial)
- LOC18036458 (thiosulfate sulfurtransferase 16, chloroplastic)
- LOC18038582 (dual specificity phosphatase Cdc25)
- LOC18039297 (glutathione S-transferase L3)
- LOC18040017 (glutathione S-transferase L3)
- LOC18040018 (glutathione S-transferase L3)
- LOC18042783 (glutathione S-transferase L3)
- LOC18042805 (glutathione S-transferase L3)
- LOC18043062 (glutathione S-transferase L3)
- LOC18048031 (glutathione gamma-glutamylcysteinyltransferase 1)
- LOC18048035 (glutathione gamma-glutamylcysteinyltransferase 3)
- LOC18048036 (glutathione gamma-glutamylcysteinyltransferase 3)
- LOC18048037 (glutathione gamma-glutamylcysteinyltransferase 1)
- LOC18052594 (ABC transporter C family member 12)
- LOC18052595 (ABC transporter C family member 2)

External stimuli response > damage (4):
LOC18036051, LOC18043798, Ciclev10002948m.g, Ciclev10013263m.g

External stimuli response > pathogen (187):
LOC18049618, LOC18048464, LOC18046037, LOC18041061, LOC18050035, LOC18046450, Ciclev10023913m.g, LOC18048152, LOC18048466, LOC18049385, LOC18040996, LOC18040837, LOC18040572, LOC18045804, LOC18041991, LOC18048487, Ciclev10023502m.g, LOC18045808, LOC18048518, LOC18054820, LOC18031285, LOC18032499, Ciclev10023529m.g, LOC18048782, LOC18047043,
LOC18048493, Ciclev10022688m.g, LOC18048461, LOC18044187, LOC18044271, LOC18034480, LOC18047287, LOC18050694, LOC18048213, LOC18046142, Ciclev10023827m.g, LOC18035227, LOC18049679, LOC18046446, LOC18045298, LOC18048499, LOC18048520, LOC18049119, LOC18045800, LOC18046394, Ciclev10019142m.g, LOC18046143, LOC18038027, LOC18033080, Ciclev10024456m.g,
LOC18031612, LOC18045904, LOC18054160, LOC18055441, LOC18048521, LOC18047286, LOC18054542, LOC18045283, LOC18056039, LOC18049626, Ciclev10006802m.g, Ciclev10018573m.g, LOC18050695, Ciclev10023894m.g, LOC18033243, Ciclev10023584m.g, LOC18040580, Ciclev10023334m.g, LOC18042615, Ciclev10023985m.g, LOC18056020, LOC18048491, Ciclev10023882m.g, LOC18047290, LOC18047128,
LOC18049117, LOC18037301, LOC18033452, Ciclev10018552m.g, Ciclev10023637m.g, LOC112099733, LOC18048535, LOC18040598, LOC18041563, LOC18050961, LOC18045903, LOC18036667, LOC18048462, LOC18045901, LOC18042675, LOC18049090, LOC18049636, Ciclev10024519m.g, LOC18035479, Ciclev10018914m.g, LOC18038557, LOC18045948, LOC18038861, Ciclev10024282m.g, LOC18044686,
LOC18053141, LOC18048108, LOC18047288, LOC18035531, Ciclev10018747m.g, Ciclev10024379m.g, Ciclev10013331m.g, LOC18048356, LOC18048677, LOC18045267, LOC18047673, LOC18033466, LOC18043685, LOC18047289, LOC18048459, LOC18051035, Ciclev10030125m.g, LOC18047671, LOC18049087, LOC18036928, LOC18046039, LOC18048489, LOC18047665, LOC18040910, LOC18049127,
LOC18046151, LOC18049095, LOC18035568, LOC18033035, LOC18045805, Ciclev10023647m.g, Ciclev10023812m.g, Ciclev10002432m.g, LOC18051698, LOC18033990, LOC18048515, LOC18048543, LOC18048295, Ciclev10024504m.g, LOC18048519, LOC18046749, LOC18048294, Ciclev10023975m.g, LOC18053630, LOC18054633, LOC18040632, Ciclev10024540m.g, LOC18041406, LOC18046449, LOC18036364,
LOC18041352, LOC18049924, LOC18048527, LOC18036980, LOC18051028, LOC112095416, Ciclev10024342m.g, LOC18048526, LOC18052173, LOC18045946, Ciclev10021500m.g, Ciclev10017541m.g, LOC18046152, LOC18054075, LOC18053410, LOC18040125, Ciclev10023658m.g, Ciclev10023454m.g, LOC18046126, LOC18048532, LOC18048004, LOC18054115, LOC18055903, LOC18054568, LOC18054493,
Ciclev10023486m.g, LOC18036822, LOC18034165, LOC18038011, LOC18039233, Ciclev10024129m.g, Ciclev10024511m.g, LOC18033444, LOC18046223, Ciclev10024599m.g, LOC18042453, Ciclev10024029m.g
